Cadherin signaling - Camponotus floridanus (Florida carpenter ant)
KEGG pathway cfo04519
Organism: Camponotus floridanus (Florida carpenter ant) (Eukaryotes > Animals > Insects > Hymenoptera)
The steps and any description are KEGG's general ones. This genome's genes are matched to them by orthology.

## Interactions and regulation (reference wiring, genes placed by orthology)
* Key: -> activation, -| inhibition, => induced expression, =| repressed expression, --- binding, -+- dissociation, ..> indirect effect, -/- lost interaction, ... state change.
* the complex of Abi + HSPC300 + Hem + Sra-1 -> Arpc5 group (Arpc5, Arpc4, Arpc3A, Arpc1, Arp3, Arp2, Arpc2)
* Arpc5 group -> Arp1 group (Arp1, 105247798 [ACTB_G1], 105258140 [ACTB_G1], 105258141 [ACTB_G1], 105258142 [ACTB_G1])
* wg group (wg, Wnt6, Wnt2, Wnt10, 105259399 [WNT4], 105256941 [WNT5], 105259241 [WNT11]) -> the complex of arr + fz2 group (fz2, fz, 105250682 [FZD9_10], 105251537 [FZD4])
* the complex of arr + fz2 group -> dsh
* dsh -| the complex of 105258655 [GSK3B] + Axn + 105251334 [APC]
* p120ctn -> Vav
* p120ctn -| Rho1
* Vav -> 105249962 [CDC42]/105257676 [CDC42]; Rac1/Mtl/105248093 [RAC1]
* Rho1 -> 105249459 [ROCK1]
* 105249459 [ROCK1] -> IKKbeta (indirect effect)
* IKKbeta -> cact/105252756 [NFKBIA] (phosphorylation)
* cact/105252756 [NFKBIA] -+- Rel
* 105257727 [CTNNB1] -> 105257727 [CTNNB1] (indirect effect)
* 105257727 [CTNNB1] -+- alpha-Cat
* 105257727 [CTNNB1] -> the complex of 105253941 [TCF7L2] + 105255066 [EP300]
* alpha-Cat -| IKKbeta
* 105258655 [GSK3B] -| 105257727 [CTNNB1] (phosphorylation)
* Axn -> the complex of 105258655 [GSK3B] + 105251334 [APC] + 105247876 [CSNK1A]
* p120ctn -> RhoGAPp190
* RhoGAPp190 -| Rho1
* 105257727 [CTNNB1] --- alpha-Cat
* alpha-Cat --- jub; Arp1 group; cno/pyd/Actn
* alpha-Cat -> the complex of kibra + Mer
* jub -> the complex of scalloped + yki (indirect effect)
* jub -| the complex of wts + mats
* the complex of wts + mats -| the complex of scalloped + yki (phosphorylation)
* cno/pyd/Actn --- Arp1 group
* kibra -> the complex of wts + mats
* Mer -> the complex of 105252621 [SAV1] + hpo
* the complex of 105252621 [SAV1] + hpo -> wts (phosphorylation)
* Tao -> lic (phosphorylation)
* lic -> 105252862 [P38] (phosphorylation)
* 105252862 [P38] -> Tao
* Egfr -> Ras64B/Ras85D/105257128 [MRAS] (indirect effect)
* Dsor1 -> rl (phosphorylation)
* the complex of Abi + HSPC300 + Hem + Sra-1 -> Arpc5 group
* Arp1 group -> Grd group (Grd, Rdl, Lcch3, 105256005 [GABRA]) (indirect effect)
* Sur-8 -> Ras64B/Ras85D/105257128 [MRAS]
* Cad99C --- the complex of Lhfpl/105254581 [LHFPL]/105259247 [LHFPL] + 105257179 [TMIE] + 105254482 [TMC]/105259314 [TMC]/105259584 [TMC] + 105255006 [CIB2]
* Sans/105248263 [USH1C] --- Myo31DF group (Myo31DF, Myo61F, ck, 105251226 [MYO1], 105253282 [MYO1])
* wg group -> the complex of arr + fz2 group
* the complex of arr + fz2 group -> 105257727 [CTNNB1] (indirect effect)
* 105257727 [CTNNB1] -> the complex of 105253941 [TCF7L2] + 105255066 [EP300]
* ds --- ft
* ft --- 105258333 [AMOTL]; 105251499 [MPP5]; 105254490 [RERE]
* stan --- the complex of stan + Vang
* kug --- 105254490 [RERE]; Abi group (Abi, Hem, Sra-1, HSPC300); ena
* Vang -> 105255515 [PRICKLE]
* 105256941 [WNT5]/105259241 [WNT11] -> the complex of stan + fz2 group
* the complex of stan + fz2 group -> the complex of dsh + dgo
* the complex of dsh + dgo -> DAAM
* the complex of dsh + dgo -> Rac1/Mtl/105248093 [RAC1] (indirect effect)
* DAAM -+- Rho1
* Rho1 -> bsk (indirect effect)
* Rac1/Mtl/105248093 [RAC1] -> bsk (indirect effect)

## Genes
* p120ctn (105252503): catenin delta-2 isoform X1 [K23491]
* Vav (105249605): protein vav isoform X1 [K05730]
* 105249962: cdc42 homolog isoform X1 [K04393]
* 105257676: cdc42 homolog [K04393]
* 105248093: ras-like GTP-binding protein RhoL [K04392]
* Rac1 (105250220): ras-related protein Rac1 [K04392]
* Mtl (105256136): ras-related C3 botulinum toxin substrate 1 isoform X1 [K04392]
* Rho1 (105249999): ras-like GTP-binding protein Rho1 isoform X1 [K04513]
* 105249459: rho-associated protein kinase 2 isoform X1 [K04514; EC 2.7.11.39]
* 105257727: armadillo segment polarity protein isoform X1 [K02105]
* 105259399: protein Wnt-1 [K00408]
* 105256941: protein Wnt-5b [K00444]
* Wnt6 (105258968): protein Wnt-6 isoform X1 [K00445]
* Wnt2 (105259313): protein Wnt-7b isoform X1 [K00572]
* Wnt10 (105258969): protein Wnt-10b isoform X1 [K01357]
* 105259241: protein Wnt-11b-1 [K01384]
* wg (105258973): protein Wnt-1 [K03209]
* 105251537: frizzled-4 [K02354]
* fz2 (105255718): frizzled-2 [K02375]
* fz (105252529): frizzled-7 [K02432]
* 105250682: frizzled-4 [K02842]
* arr (105248152): low-density lipoprotein receptor-related protein 6 isoform X2 [K03068]
* dsh (105257731): segment polarity protein dishevelled homolog DVL-3 isoform X2 [K02353]
* 105258655: glycogen synthase kinase-3 beta isoform X1 [K03083; EC 2.7.11.26]
* Axn (105259438): axin-2 isoform X1 [K02157]
* 105251334: uncharacterized protein LOC105251334 isoform X1 [K02085]
* 105253941: uncharacterized protein LOC105253941 isoform X1 [K04491]
* 105255066: CREB-binding protein isoform X2 [K04498; EC 2.3.1.48]
* alpha-Cat (105259484): catenin alpha isoform X1 [K05691]
* IKKbeta (105251219): inhibitor of nuclear factor kappa-B kinase subunit alpha isoform X1 [K07209; EC 2.7.11.10]
* 105252756: NF-kappa-B inhibitor cactus isoform X1 [K04734]
* cact (105252759): NF-kappa-B inhibitor cactus [K04734]
* Rel (105257468): nuclear factor NF-kappa-B p100 subunit isoform X1 [K02580]
* kibra (105251214): protein kibra isoform X2 [K16685]
* Mer (105252436): merlin isoform X1 [K16684]
* mats (105252631): MOB kinase activator-like 1 [K06685]
* wts (105254961): serine/threonine-protein kinase Warts [K08791; EC 2.7.11.1]
* hpo (105253054): serine/threonine-protein kinase 3 isoform X1 [K04412]
* 105252621: protein salvador homolog 1 isoform X1 [K16686]
* yki (105253084): transcriptional coactivator YAP1 isoform X1 [K16687]
* scalloped (105257292): transcriptional enhancer factor TEF-1 isoform X1 [K09448]
* jub (105255583): LIM domain-containing protein jub [K16682]
* 105247798: actin, clone 403 [K05692]
* Arp1 (105251923): actin-5C [K05692]
* 105258140: actin-5, muscle-specific [K05692]
* 105258141: actin-5, muscle-specific [K05692]
* 105258142: actin, muscle [K05692]
* cno (105253569): uncharacterized protein LOC105253569 isoform X1 [K05702]
* pyd (105255764): tight junction protein ZO-2 isoform X1 [K05701]
* Actn (105250976): alpha-actinin, sarcomeric isoform X1 [K05699]
* RhoGAPp190 (105249926): rho GTPase-activating protein 190 isoform X1 [K05732]
* Egfr (105257833): epidermal growth factor receptor isoform X1 [K04361; EC 2.7.10.1]
* Cad96Ca (105254933): tyrosine kinase receptor Cad96Ca [K04362; EC 2.7.10.1]
* Ras85D (105259246): GTPase HRas [K07827]
* 105257128: ras-related protein M-Ras [K07831]
* Ras64B (105248088): ras-like protein 2 isoform X1 [K07830]
* Dsor1 (105255739): dual specificity mitogen-activated protein kinase kinase dSOR1 [K04368; EC 2.7.12.2]
* rl (105258670): mitogen-activated protein kinase 1 [K04371; EC 2.7.11.24]
* Sur-8 (105252594): leucine-rich repeat protein soc-2 homolog [K19613]
* 14-3-3zeta (105248031): 14-3-3 protein zeta isoform X1 [K16197]
* 14-3-3epsilon (105251205): 14-3-3 protein epsilon isoform X1 [K06630]
* Hem (105253827): membrane-associated protein Hem [K05750]
* Abi (105254324): abl interactor 2 isoform X2 [K05751]
* Sra-1 (105251543): cytoplasmic FMR1-interacting protein isoform X1 [K05749]
* HSPC300 (112637743): probable protein BRICK1-B [K05752]
* Arp2 (105259023): actin-related protein 2 isoform X2 [K17260]
* Arp3 (105251096): actin-related protein 3 [K18584]
* Arpc1 (105248561): actin-related protein 2/3 complex subunit 1A [K05757]
* Arpc2 (105257178): probable actin-related protein 2/3 complex subunit 2 [K05758]
* Arpc3A (105253750): actin-related protein 2/3 complex subunit 3 [K05756]
* Arpc4 (105256619): actin-related protein 2/3 complex subunit 4 [K05755]
* Arpc5 (105258060): actin-related protein 2/3 complex subunit 5 [K05754]
* Fak (105253398): uncharacterized protein LOC105253398 isoform X1 [K05725; EC 2.7.10.2]
* 105247876: casein kinase I isoform X2 [K08957; EC 2.7.11.1]
* 105248456: disintegrin and metalloproteinase domain-containing protein 10 [K06704; EC 3.4.24.81]
* kuz (105253828): disintegrin and metalloproteinase domain-containing protein 10 isoform X1 [K06704; EC 3.4.24.81]
* Psn (105252925): presenilin-2 [K04505; EC 3.4.23.-]
* pen-2 (105256445): gamma-secretase subunit pen-2 [K06170]
* Nct (105253100): nicastrin [K06171]
* aph-1 (105255556): gamma-secretase subunit Aph-1 [K06172]
* 105250191: serine/threonine-protein phosphatase alpha-2 isoform [K06269; EC 3.1.3.16]
* 105251553: serine/threonine-protein phosphatase PP1-beta catalytic subunit isoform X1 [K06269; EC 3.1.3.16]
* 105250010: tyrosine-protein kinase Drl isoform X1 [K05128; EC 2.7.10.1]
* dnt (105250579): tyrosine-protein kinase Dnt [K05128; EC 2.7.10.1]
* Tao (105254289): serine/threonine-protein kinase Tao [K04429; EC 2.7.11.1]
* lic (105257778): dual specificity mitogen-activated protein kinase kinase 6 [K04432; EC 2.7.12.2]
* 105252862: mitogen-activated protein kinase p38b isoform X3 [K04441; EC 2.7.11.24]
* Grd (105249643): gamma-aminobutyric acid receptor alpha-like [K05175]
* 105256005: gamma-aminobutyric acid receptor alpha-like [K05175]
* Rdl (105248902): gamma-aminobutyric acid receptor subunit beta isoform X1 [K05181]
* Lcch3 (105255944): gamma-aminobutyric acid receptor subunit beta-like [K05181]
* Cad99C (105253835): cadherin-99C isoform X1 [K16500]
* 105248263: uncharacterized protein LOC105248263 isoform X1 [K21877]
* Sans (105255620): Usher syndrome type-1G protein homolog [K21878]
* ck (105253601): myosin-VIIa [K10359]
* 105251226: unconventional myosin-Ie [K10356]
* 105253282: myosin ID heavy chain-like [K10356]
* Myo31DF (105254571): myosin-IA [K10356]
* Myo61F (105258255): myosin-IB isoform X1 [K10356]
* 105254581: LHFPL tetraspan subfamily member 2 protein [K23893]
* 105259247: LHFPL tetraspan subfamily member 6 protein isoform X1 [K23893]
* Lhfpl (105259319): LHFPL tetraspan subfamily member 3 protein isoform X1 [K23893]
* 105257179: uncharacterized protein LOC105257179 [K23907]
* 105254482: transmembrane channel-like protein 1 [K21988]
* 105259314: transmembrane channel-like protein 7 [K21988]
* 105259584: transmembrane channel-like protein 3 [K21988]
* 105255006: calcium and integrin-binding family member 3 [K23837]
* ds (105248839): protein dachsous isoform X2 [K16507]
* ft (105250759): cadherin-related tumor suppressor [K16669]
* 105258333: uncharacterized protein LOC105258333 [K06104]
* 105251499: uncharacterized protein LOC105251499 isoform X1 [K06091]
* 105254490: arginine-glutamic acid dipeptide repeats protein isoform X1 [K05628]
* kug (105251612): fat-like cadherin-related tumor suppressor homolog isoform X1 [K16506]
* ena (105257553): protein enabled isoform X1 [K05746]
* stan (105258698): protocadherin-like wing polarity protein stan isoform X1 [K04600]
* Vang (105259323): vang-like protein 1 [K04510]
* 105255515: prickle planar cell polarity protein 3 isoform X1 [K04511]
* dgo (105249721): ankyrin repeat domain-containing protein 6 [K21435]
* DAAM (105255498): disheveled-associated activator of morphogenesis 1 isoform X1 [K04512]
* bsk (105253069): stress-activated protein kinase JNK isoform X1 [K04440; EC 2.7.11.24]
